AGORA2 Erwinia psidii IBSBF 435: Heme synthesis
Organism: Erwinia psidii IBSBF 435
9 reactions and 8 genes.

reaction | equation | compartment | EC | gene rule | PMID
Ferrochelatase, Cytosol | Fe2+ + Protoporphyrin → 2 proton + Protoheme | cytosol | - | Erwinia_psidii_IBSBF_435__.RAST.CDS.2040 | -
Heme O synthase | Farnesyl diphosphate + Water + Protoheme → Heme O + Diphosphate | cytosol | 2.5.1.- | Erwinia_psidii_IBSBF_435__.RAST.CDS.2094 | -
glutamate-1-semialdehyde aminotransferase | L-Glutamate 1-semialdehyde ⇌ 5-Amino-4-oxopentanoate | cytosol | 5.4.3.8 | Erwinia_psidii_IBSBF_435__.RAST.CDS.3913 | -
Porphobilinogen Synthase | 2 5-Amino-4-oxopentanoate → 2 Water + proton + Porphobilinogen | cytosol | 4.2.1.24 | Erwinia_psidii_IBSBF_435__.RAST.CDS.3099 | -
Hydroxymethylbilane Synthase | Water + 4 Porphobilinogen → Hydroxymethylbilane + 4 Ammonium | cytosol | 2.5.1.61, 4.3.1.8 | Erwinia_psidii_IBSBF_435__.RAST.CDS.1794 | -
Uroporphyrinogen-Iii Synthase | Hydroxymethylbilane → Water + Uroporphyrinogen III | cytosol | 4.2.1.75 | Erwinia_psidii_IBSBF_435__.RAST.CDS.1793 | -
Uroporphyrinogen Decarboxylase (Uroporphyrinogen Iii) | 4 proton + Uroporphyrinogen III → 4 Carbon dioxide + Coproporphyrinogen III | cytosol | 4.1.1.37 | Erwinia_psidii_IBSBF_435__.RAST.CDS.3549 | -
Coproporphyrinogen Oxidase (O2 Required) | Coproporphyrinogen III + 2 proton + O2 → 2 Carbon dioxide + 2 Water + Protoporphyrinogen IX | cytosol | 1.3.3.3 | Erwinia_psidii_IBSBF_435__.RAST.CDS.421 | -
uroporphyrinogen decarboxylase (uroporphyrinogen I) | UroporphyrinogenI + 4 proton → 4 Carbon dioxide + Coproporphyrinogen I | cytosol | 4.1.1.37 | Erwinia_psidii_IBSBF_435__.RAST.CDS.3549 | -

Genes: Erwinia_psidii_IBSBF_435__.RAST.CDS.421, Erwinia_psidii_IBSBF_435__.RAST.CDS.2040, Erwinia_psidii_IBSBF_435__.RAST.CDS.3913, Erwinia_psidii_IBSBF_435__.RAST.CDS.2094, Erwinia_psidii_IBSBF_435__.RAST.CDS.1794, Erwinia_psidii_IBSBF_435__.RAST.CDS.3099, Erwinia_psidii_IBSBF_435__.RAST.CDS.1793, Erwinia_psidii_IBSBF_435__.RAST.CDS.3549